AGORA2 Ruminococcus gauvreauii DSM 19829: CoA synthesis
Organism: Ruminococcus gauvreauii DSM 19829
11 reactions and 9 genes.

1. acyl-carrier protein synthase, EC 2.7.8.7
   apoprotein + CoA => acyl carrier protein + H+ + adenosine 3,5-bismonophosphate(4-)  (cytosol)
   Genes: g.207264.CDS.3360 or g.207264.CDS.3047
   MetaNetX MNXR81542

2. 2 dehydropantoate formaldehyde lyase 3 methyl 2 oxobutanoate forming
   2-Dehydropantoate <=> 3-methyl-2-oxobutanoate + formaldehyde  (cytosol)
   Genes: g.207264.CDS.326
   MetaNetX MNXR7147

3. 3-methyl-2-oxobutanoate hydroxymethyltransferase, EC 2.1.2.11
   3-methyl-2-oxobutanoate + H2O + 5,10-Methylenetetrahydrofolate => 2-Dehydropantoate + 5,6,7,8-Tetrahydrofolate  (cytosol)
   Genes: g.207264.CDS.326
   MetaNetX MNXR3626

4. 2 dehydropantoate 2 reductase, EC 1.1.1.169
   2-Dehydropantoate + H+ + NADPH <=> NADP+ + (R)-Pantoate  (cytosol)
   Genes: g.207264.CDS.1313
   MetaNetX MNXR1788

5. pantothenate synthase, EC 6.3.2.1
   beta-alanine + ATP + (R)-Pantoate => AMP + H+ + (R)-Pantothenate + Diphosphate  (cytosol)
   MetaNetX MNXR4088

6. Pantothenate Kinase, EC 2.7.1.33
   ATP + (R)-Pantothenate => D-4-Phosphopantothenate + ADP + H+  (cytosol)
   Genes: g.207264.CDS.3346
   Rhea 16376; KEGG R03018; MetaNetX MNXR103050

7. Phosphopantothenate-Cysteine Ligase, EC 6.3.2.-, 6.3.2.5
   D-4-Phosphopantothenate + ATP + L-cysteine => N-((R)-4-Phosphopantothenoyl)-L-cysteine + AMP + H+ + Diphosphate  (cytosol)
   Genes: g.207264.CDS.3077
   Rhea 25159; KEGG R04230; MetaNetX MNXR103120

8. Phosphopantothenoylcysteine Decarboxylase, EC 4.1.1.36
   N-((R)-4-Phosphopantothenoyl)-L-cysteine + H+ => CO2 + Pantetheine 4-phosphate  (cytosol)
   Genes: g.207264.CDS.3077 and g.207264.CDS.3077
   Rhea 16796; KEGG R03269; MetaNetX MNXR103098

9. Phosphopantetheine Adenylyltransferase (Ec 2.7.7.3)
   ATP + H+ + Pantetheine 4-phosphate => Dephospho-CoA + Diphosphate  (cytosol)
   Genes: g.207264.CDS.1715 or g.207264.CDS.252
   MetaNetX MNXR4514

10. Dephospho Coenzyme A Kinase, EC 2.7.1.24
   ATP + Dephospho-CoA => ADP + CoA + H+  (cytosol)
   Genes: g.207264.CDS.1685
   Rhea 18248; KEGG R00130; MetaNetX MNXR97762

11. (R)-4-Phosphopantothenate:L-Cysteine Ligase Ec:6.3.2.5
   D-4-Phosphopantothenate + CTP + L-cysteine => N-((R)-4-Phosphopantothenoyl)-L-cysteine + CMP + H+ + Diphosphate  (cytosol)
   Genes: g.207264.CDS.3077
   MetaNetX MNXR4400

Genes: g.207264.CDS.326, g.207264.CDS.3360, g.207264.CDS.3047, g.207264.CDS.1685, g.207264.CDS.1313, g.207264.CDS.3346, g.207264.CDS.3077, g.207264.CDS.1715, g.207264.CDS.252